Organism: Rattus norvegicus

Receptors in cell-cell communication lists:
Col13a1: listed by ConnectomeDB2025; inferred from the human pair; PMID 11956183
Lgr4 (Leucine-rich repeat-containing G protein-coupled receptor 4): listed by ConnectomeDB2025; inferred from the human pair; PMID 36354004

Ligand: Nid2
Protein name: Nidogen-2